RNA processing > organelle machinery > RNA modification > C-to-U RNA editing > PPR-type RNA editing factor activities > RNA editing factor (OTP82)
Brassica rapa, MapMan bin assignment (PLAZA 5.0)

Identifier: 16.11.3.3.4.52
Parent bin: RNA processing > organelle machinery > RNA modification > C-to-U RNA editing > PPR-type RNA editing factor activities

Genes assigned to this bin (1):
- BraA06t23721Z
